Glycine, serine and threonine metabolism - Helicobacter felistomachi
KEGG pathway hfi00260
Organism: Helicobacter felistomachi (Prokaryotes > Bacteria > Campylobacterota > Helicobacter)
Genes are placed on KEGG's reference pathway by orthology. The organism may not use every step.
Only part of this genome's gene assignments is listed here.
Class: Metabolism > Amino acid metabolism

Threonine biosynthesis, aspartate => homoserine => threonine (module M00018, complete in this genome)
1) L-Aspartate => 4-Phospho-L-aspartate. ATP + L-Aspartate <=> ADP + 4-Phospho-L-aspartate (R00480, EC 2.7.2.4). Catalysed by aspartate kinase: lysC (NHP21005_06320).
2) 4-Phospho-L-aspartate => L-Aspartate 4-semialdehyde. L-Aspartate 4-semialdehyde + Orthophosphate + NADP+ <=> 4-Phospho-L-aspartate + NADPH + H+ (R02291, EC 1.2.1.11). Catalysed by aspartate-semialdehyde dehydrogenase: asd (NHP21005_18570).
3) L-Aspartate 4-semialdehyde <=> L-Homoserine. L-Homoserine + NAD+ <=> L-Aspartate 4-semialdehyde + NADH + H+ (R01773, EC 1.1.1.3). Catalysed by homoserine dehydrogenase: hom (NHP21005_03540). Alternatively: L-Homoserine + NADP+ <=> L-Aspartate 4-semialdehyde + NADPH + H+ (R01775, EC 1.1.1.3). Catalysed by homoserine dehydrogenase: hom.
4) L-Homoserine => O-Phospho-L-homoserine. ATP + L-Homoserine <=> ADP + O-Phospho-L-homoserine (R01771, EC 2.7.1.39). Catalysed by homoserine kinase: thrB (NHP21005_01220).
5) O-Phospho-L-homoserine => L-Threonine. O-Phospho-L-homoserine + H2O <=> L-Threonine + Orthophosphate (R01466, EC 4.2.3.1). Catalysed by threonine synthase: thrC (NHP21005_05100).

Serine biosynthesis, glycerate-3P => serine (module M00020, partly present)
1) 3-Phospho-D-glycerate <=> 3-Phosphonooxypyruvate. 3-Phospho-D-glycerate + NAD+ <=> 3-Phosphonooxypyruvate + NADH + H+ (R01513, EC 1.1.1.95). Catalysed by D-3-phosphoglycerate dehydrogenase / 2-oxoglutarate reductase: serA (NHP21005_05370).
2) 3-Phosphonooxypyruvate <=> O-Phospho-L-serine. Reaction R04173.
3) O-Phospho-L-serine => L-Serine. O-Phospho-L-serine + H2O <=> L-Serine + Orthophosphate (R00582, EC 3.1.3.3). Catalysed by phosphoserine phosphatase: serB (NHP21005_07000).

Further reactions
* Glycine <=> L-Serine. 5,10-Methylenetetrahydrofolate + Glycine + H2O <=> Tetrahydrofolate + L-Serine (R00945, EC 2.1.2.1). Catalysed by glycine hydroxymethyltransferase: glyA (NHP21005_00080).
* L-Serine => Pyruvate. L-Serine <=> Pyruvate + Ammonia (R00220, EC 4.3.1.17). Catalysed by L-serine dehydratase: sdaA (NHP21005_06270).
* L-Serine => L-Tryptophan. L-Serine + Indoleglycerol phosphate <=> L-Tryptophan + D-Glyceraldehyde 3-phosphate + H2O (R02722, EC 4.2.1.20). Catalysed by tryptophan synthase alpha chain: trpA (NHP21005_06830).
* 2-Phospho-D-glycerate <=> 3-Phospho-D-glycerate (R01518, EC 5.4.2.12). Catalysed by 2,3-bisphosphoglycerate-independent phosphoglycerate mutase: pgm (NHP21005_13680).

Modules complete in this genome
* Threonine biosynthesis, aspartate => homoserine => threonine (M00018)
